Organism: Selaginella moellendorffii
Source: MapMan bin assignment (PLAZA 5.0)

Genes assigned to this bin (2):
- SMO115G0357
- SMO166G0006

MapMan bin: Lipid metabolism > sphingolipid biosynthesis > ceramide kinase
Identifier: 5.4.13
Parent bin: Lipid metabolism > sphingolipid biosynthesis
